Organism: Mus musculus (translated from human by orthology)

Regulation collected from pathway and interaction resources:
1. Gsk3b (Glycogen synthase kinase-3 beta) activates [this gene product] [PhosphoSite, REACH, RLIMS-P, SIGNOR, Sparser, iPTMnet; PMID 20554852, 21674040, 25699712, 25727520, 27907888, 32188010]
2. Mapk14 (Mitogen-activated protein kinase 14) acts on [this gene product] [PhosphoSite, iPTMnet; PMID 25699712]
3. Ar (Androgen receptor) regulates transcription of [this gene product] [HTRIdb; PMID 20610535]
4. E2f1 (Transcription factor E2F1) induces transcription of [this gene product] [ExTRI, NTNU.Curated, TRRUST, DoRothEA confidence D; PMID 24909689]
5. E2f4 (Transcription factor E2F4) induces transcription of [this gene product] [DoRothEA-A, HTRI, HTRIdb, PAZAR, ReMap, DoRothEA confidence A; PMID 11799066]
6. Phosphorylation at Ser219 by Mapk14 [PhosphoSite]
7. Phosphorylation at Ser299 by Gsk3b [PhosphoSite, REACH, RLIMS-P, SIGNOR, Sparser; PMID 21674040, 25699712, 25727520, 27907888, 32188010]; Mapk14 [PhosphoSite]
8. Phosphorylation at Ser301 by Gsk3b [PhosphoSite, REACH, RLIMS-P, SIGNOR, Sparser; PMID 21674040, 25699712, 25727520, 27907888, 32188010]; Mapk14 [PhosphoSite]
9. Phosphorylation at Ser354 by Mapk14 [PhosphoSite]
10. Phosphorylation at Ser356 by Mapk14 [PhosphoSite]
11. Binding partners, no direction known: Dgcr8 [HINT, HPRD, IntAct, SPIKE; PMID 15531877, 15574589, 15589161, 17765891, 19626115, 22222205, 22796965, 23995758, 24581491, 26496610, 26748718, 32220645, 32220646, 33961781, 35914814, 17145710]; Nck1 [DOMINO, Lit-BM-17, SPIKE; PMID 17474147, 26496610]; Tp53 [HINT, IntAct; PMID 19626115, 24219989]

Target: Drosha
Identifier: Q5HZJ0
Protein name: Ribonuclease 3